Sulfur metabolism in Williamsia muralis NBRC 105860
Subsystem of EMBL GEMs Williamsia muralis NBRC 105860, a genome-scale metabolic model of Williamsia muralis NBRC 105860. It holds 6 reactions and 4 genes.
The model file names no subsystems; reactions are grouped by the subsystem or pathway that their identifiers have in BiGG, VMH, KEGG or MetaCyc, so a group may be only a fragment of its pathway.

1. FMNH2 dependent monooxygenase
   Reduced FMN + O2 + Taurine -> Aminoacetaldehyde + FMN + H+ + H2O + Sulfite  (cytosol)
   Genes: WP_062796753.1

2. Aminoacetaldehyde oxidation
   Aminoacetaldehyde + H2O + NAD+ -> Glycine + 2 H+ + NADH  (cytosol)
   Genes: WP_023955193.1

3. Thiosulfate Reductase, EC 2.8.1.3
   2 Reduced glutathione + Thiosulfate <-> Oxidized glutathione + Hydrogen sulfide + Sulfite  (cytosol)

4. MSHAMID
   H2O + Bimane conjugated mycothiol (mtb) -> 1D-myo-inositol 2-deoxy-D-glucopyranoside + Acetyl-cystine-bimane  (cytosol)
   Genes: WP_062799930.1

5. Mycothiol synthase
   Acetyl-CoA + Cys-1D-myo-inositol 2-deoxy-D-glucopyranoside -> CoA + Mycothiol (reduced)  (cytosol)
   Genes: WP_062795349.1

6. Metanesulfonate reductase  NADPH2, EC 1.8.2.2
   3 H2O + 3 NADP+ + Methanethiol <-> 4 H+ + Methanesulfonate + 3 NADPH  (cytosol)